Organism: Metallosphaera sedula DSM 5348. Proteins placed by automatic annotation (unreviewed entries).

Member: archaetidylinositol phosphate synthase (EC 2.7.8.39). Genes: Msed_1911 (A4YHZ9)
  CDP-2,3-bis-O-(phytanyl)-sn-glycerol + 1D-myo-inositol 3-phosphate = saturated 1-archaetidyl-1D-myo-inositol 3-phosphate + CMP + H(+) [RHEA:36823]

Pathway: phospholipid metabolism (lipid metabolism) in Metallosphaera sedula DSM 5348.
